Organism: Candidatus Chloroploca asiatica. Proteins placed by automatic annotation (unreviewed entries).

Sub-pathway: (S)-tetrahydrodipicolinate from L-aspartate
Step 1 of 4: aspartate kinase (EC 2.7.2.4). Genes: A9Q02_09570 (A0A2H3KY15)
  L-aspartate + ATP = 4-phospho-L-aspartate + ADP [RHEA:23776]

Sub-pathway: L-lysine from DL-2,6-diaminopimelate
Step 1 of 1: diaminopimelate decarboxylase (EC 4.1.1.20). Genes: lysA (A9Q02_10240, A0A2H3LAD0)
  meso-2,6-diaminopimelate + H(+) = L-lysine + CO2 [RHEA:15101]

Pathway: L-lysine biosynthesis via DAP pathway (amino-acid biosynthesis) in Candidatus Chloroploca asiatica.
